Isopentenyl diphosphate biosynthesis via mevalonate pathway in Chunga burmeisteri

Class: Isoprenoid biosynthesis. Proteins placed by automatic annotation (unreviewed entries).

Sub-pathway: isopentenyl diphosphate from (R)-mevalonate
Step 1 of 3: mevalonate kinase (EC 2.7.1.36). Genes: Mvk (CHUBUR_R09127, A0A7K5G332)
  (R)-mevalonate + ATP = (R)-5-phosphomevalonate + ADP + H(+) [RHEA:17065]

Not placed at a step:
Other members. Genes: Pmvk (CHUBUR_R02824, A0A7K5H5X9)
